Organism: Candidatus Nitrososphaera gargensis Ga9.2, genome GCF_000303155.1 (Nitrososphaerota); 8 of 18 orthologous groups of one pathway present.

- OxdD, Oxalate decarboxylase/archaeal phosphoglucose isomerase (COG2140; EC 5.3.1.9): NGAR_RS06505 (WP_015018880.1, 110 aa)
- RbsK, 6-phosphofructokinase, ribokinase family (COG0524; EC 2.7.1.11): NGAR_RS07710 (WP_015019125.1, 307 aa), NGAR_RS12185 (WP_228369363.1, 332 aa), NGAR_RS14175 (WP_015020471.1, 345 aa), NGAR_RS16155 (WP_015020894.1, 300 aa)
- FbaB, Fructose bisphosphate aldolase, class IA (COG1830; EC 4.1.2.13): NGAR_RS07570 (WP_015019091.1, 260 aa), NGAR_RS10460 (WP_148681302.1, 281 aa)
- TpiA, Triosephosphate isomerase (COG0149; EC 5.3.1.1): NGAR_RS01360 (WP_015017815.1, 219 aa)
- GapA, Glyceraldehyde-3-phosphate dehydrogenase (COG0057; EC 1.2.1.12): NGAR_RS07795 (WP_148681156.1, 347 aa)
- Pgk, 3-phosphoglycerate kinase (COG0126; EC 2.7.2.3): NGAR_RS08750 (WP_015019339.1, 401 aa)
- ApgM, Phosphoglycerate mutase, BPG-independent, archaeal type (COG3635; EC 5.4.2.12): NGAR_RS07105 (WP_187147711.1, 424 aa)
- Eno, Enolase (COG0148; EC 4.2.1.11): NGAR_RS05100 (WP_015018598.1, 412 aa)
Not found in this genome: Glk (COG0837), Hxk (COG5026), Pgi (COG0166), PfkA (COG0205), Pfk2 (COG4809), Fba (COG0191), Fba1 (COG3588), GpmA (COG0588), GpmI (COG0696), PykF (COG0469)

Pathway or system: Glycolysis.
